Cyanoamino acid metabolism - Microcoleus vaginatus
KEGG pathway mvag00460
Organism: Microcoleus vaginatus (Prokaryotes > Bacteria > Cyanobacteriota > Microcoleus)
The steps and any description are KEGG's general ones. This genome's genes are matched to them by orthology.
Class: Metabolism > Metabolism of other amino acids

Reactions:
Formamide => Ammonia. Formamide + H2O <=> Formate + Ammonia (R00524, EC 3.5.1.49). Catalysed by formamidase: D0A34_24215.
L-Asparagine => L-Aspartate. L-Asparagine + H2O <=> L-Aspartate + Ammonia (R00485, EC 3.5.1.1). Catalysed by L-asparaginase: D0A34_02375; L-asparaginase / beta-aspartyl-peptidase: D0A34_25210, D0A34_12795.
3-Cyano-L-alanine => gamma-Glutamyl-beta-cyanoalanine. 3-Cyano-L-alanine + L-Glutamate <=> gamma-Glutamyl-beta-cyanoalanine + H2O (R03970, EC 2.3.2.2). Catalysed by gamma-glutamyltranspeptidase / glutathione hydrolase: ggt (D0A34_23370).
3-Aminopropiononitrile => gamma-Glutamyl-beta-aminopropiononitrile. 3-Aminopropiononitrile + L-Glutamate <=> gamma-Glutamyl-beta-aminopropiononitrile + H2O (R03971, EC 2.3.2.2). Catalysed by gamma-glutamyltranspeptidase / glutathione hydrolase: ggt.
Dhurrin => (S)-4-Hydroxymandelonitrile. Dhurrin + H2O <=> (S)-4-Hydroxymandelonitrile + beta-D-Glucose (R10035, EC 3.2.1.21). Catalysed by beta-glucosidase: D0A34_00130.
Glycine <=> L-Serine. 5,10-Methylenetetrahydrofolate + Glycine + H2O <=> Tetrahydrofolate + L-Serine (R00945, EC 2.1.2.1). Catalysed by glycine hydroxymethyltransferase: D0A34_09910.
Prunasin => Mandelonitrile. Prunasin + H2O <=> Mandelonitrile + D-Glucose (R02558, EC 3.2.1.21). Catalysed by beta-glucosidase: D0A34_00130.
Amygdalin => Prunasin. Prunasin + D-Glucose <=> Amygdalin + H2O (R02985, EC 3.2.1.21). Catalysed by beta-glucosidase: D0A34_00130.
Lotaustralin => (2R)-2-Hydroxy-2-methylbutanenitrile. Lotaustralin + H2O <=> (2R)-2-Hydroxy-2-methylbutanenitrile + beta-D-Glucose (R10039, EC 3.2.1.21). Catalysed by beta-glucosidase: D0A34_00130.
Linamarin => Acetone cyanohydrin. Linamarin + H2O <=> Acetone cyanohydrin + beta-D-Glucose (R10040, EC 3.2.1.21). Catalysed by beta-glucosidase: D0A34_00130.
